Vesicle trafficking > post-Golgi trafficking > vesicle tethering > RAB-GTPase activities > C-class RAB GTPase
Aquilegia oxysepala, MapMan bin assignment (PLAZA 5.0)

Identifier: 22.3.4.1.3
Parent bin: Vesicle trafficking > post-Golgi trafficking > vesicle tethering > RAB-GTPase activities

Genes assigned to this bin (4):
Aqoxy6G00371, Aqoxy1G01097, Aqoxy5G02325, Aqoxy2G01651
